# Glyoxylate and dicarboxylate metabolism - Leuconostoc kimchii
KEGG pathway lki00630
Organism: Leuconostoc kimchii (Prokaryotes > Bacteria > Bacilli > Leuconostoc)
Derived from the reference map by orthology, which does not show that the pathway is active here.
Only part of this genome's gene assignments is listed here.
Class: Metabolism > Carbohydrate metabolism

Reactions:
- Glycine => L-Serine. 5,10-Methylenetetrahydrofolate + Glycine + H2O <=> Tetrahydrofolate + L-Serine (R00945, EC 2.1.2.1). Catalysed by glycine hydroxymethyltransferase: LKI_09910.
- Hydroxypyruvate => D-Glycerate. D-Glycerate + NAD+ <=> Hydroxypyruvate + NADH + H+ (R01388, EC 1.1.1.29). Catalysed by glycerate dehydrogenase: LKI_03675.
- Glycine => Ammonia. Glycine + Tetrahydrofolate + NAD+ <=> 5,10-Methylenetetrahydrofolate + Ammonia + CO2 + NADH + H+ (R01221, EC 1.4.1.27). Catalysed by dihydrolipoyl dehydrogenase: LKI_02935.
- Glycolate <=> Glyoxylate. Glycolate + NAD+ <=> Glyoxylate + NADH + H+ (R00717, EC 1.1.1.29). Catalysed by glycerate dehydrogenase: LKI_03675.
- L-Glutamate => L-Glutamine. ATP + L-Glutamate + Ammonia <=> ADP + Orthophosphate + L-Glutamine (R00253, EC 6.3.1.2). Catalysed by glutamine synthetase: LKI_09005.
